A KEGG organism pathway
Organism: Thioploca ingrica (Prokaryotes > Bacteria > other Gammaproteobacteria > Thioploca)
Genes are placed on KEGG's reference pathway by orthology. The organism may not use every step.

[Reactions]
Stearoyl-CoA => Oleoyl-CoA. Stearoyl-CoA + 2 Ferrocytochrome b5 + Oxygen + 2 H+ <=> Oleoyl-CoA + 2 Ferricytochrome b5 + 2 H2O (R02222, EC 1.14.19.1). Catalysed by stearoyl-CoA desaturase (Delta-9 desaturase): THII_3848.
Palmitoyl-CoA => Palmitoleoyl-CoA. Palmitoyl-CoA + 2 Ferrocytochrome b5 + Oxygen + 2 H+ <=> Palmitoleoyl-CoA + 2 Ferricytochrome b5 + 2 H2O (R12173, EC 1.14.19.1). Catalysed by stearoyl-CoA desaturase (Delta-9 desaturase): THII_3848.

The pathway described above: Biosynthesis of unsaturated fatty acids - Thioploca ingrica
KEGG pathway tig01040
Class: Metabolism > Lipid metabolism
